Pathway: C5-Branched dibasic acid metabolism - Leucobacter rhizosphaerae
KEGG pathway lrp00660
Organism: Leucobacter rhizosphaerae (Prokaryotes > Bacteria > Actinomycetota > Leucobacter)
Genes are placed on KEGG's reference pathway by orthology. The organism may not use every step.
Class: Metabolism > Carbohydrate metabolism

[Isoleucine biosynthesis, pyruvate => 2-oxobutanoate (module M00535, partly present)]
1) Pyruvate => (R)-2-Methylmalate. Reaction R07399. No gene is listed for this step.
2) (R)-2-Methylmalate <=> 2-Methylmaleate. (R)-2-Methylmalate <=> 2-Methylmaleate + H2O (R03896, EC 4.2.1.35). Catalysed by 3-isopropylmalate/(R)-2-methylmalate dehydratase large subunit: leuC (MUN76_01700); 3-isopropylmalate/(R)-2-methylmalate dehydratase small subunit: leuD (MUN76_01705).
3) 2-Methylmaleate <=> D-erythro-3-Methylmalate. 2-Methylmaleate + H2O <=> D-erythro-3-Methylmalate (R03898, EC 4.2.1.35). Catalysed by 3-isopropylmalate/(R)-2-methylmalate dehydratase large subunit: leuC; 3-isopropylmalate/(R)-2-methylmalate dehydratase small subunit: leuD.
4) D-erythro-3-Methylmalate <=> 2-Oxobutanoate. 2-Oxobutanoate + CO2 + NADH + H+ <=> D-erythro-3-Methylmalate + NAD+ (R00994, EC 1.1.1.85). Catalysed by 3-isopropylmalate dehydrogenase: MUN76_04030.

[Further reactions]
  Pyruvate => (S)-2-Acetolactate. (S)-2-Acetolactate + CO2 <=> 2 Pyruvate (R00226, EC 2.2.1.6). Catalysed by acetolactate synthase I/II/III large subunit: MUN76_00440, MUN76_05480, MUN76_05840, MUN76_10985; acetolactate synthase I/III small subunit: ilvN (MUN76_00445).
  Itaconate <=> Itaconyl-CoA. ATP + Itaconate + CoA <=> ADP + Orthophosphate + Itaconyl-CoA (R02404, EC 6.2.1.5). Catalysed by succinyl-CoA synthetase alpha subunit: sucD (MUN76_04970); succinyl-CoA synthetase beta subunit: sucC (MUN76_04975).
  Itaconyl-CoA <=> Itaconate. Succinyl-CoA + Itaconate <=> Succinate + Itaconyl-CoA (R02407, EC 2.8.3.-). Catalysed by itaconate CoA-transferase: MUN76_11445.
  (S)-2-Methylmalate <=> (3S)-Citramalyl-CoA. Succinyl-CoA + (S)-2-Methylmalate <=> Succinate + (3S)-Citramalyl-CoA (R03154, EC 2.8.3.22). Catalysed by itaconate CoA-transferase: MUN76_11445.
